Alginate biosynthesis in Gilliamella intestini

Class: Glycan biosynthesis. Proteins placed by automatic annotation (unreviewed entries).

Other members. Genes: GA0061080_102913 (A0A1C4C3U7)
